Nitrate reduction (assimilation) in Paenibacillus tianmuensis

Class: Nitrogen metabolism. Proteins placed by automatic annotation (unreviewed entries).

Other members. Genes: SAMN04487970_10153 (A0A1G4RF59)
